One subsystem of Hypericibacter-adhaerens (paromita98/RECONSTRUCTION-OF-GENOME-SCALE-METABOLIC-MODEL), a genome-scale metabolic model of Hypericibacter adhaerens: 11 reactions.

1. L-tyrosine carboxy-lyase (tyramine-forming), EC 4.1.1.28, 4.1.1.25
   H+ + L-Tyrosine => CO2 + Tyramine  (cytosol)

2. S-Adenosyl-L-methionine:catechol O-methyltransferase, EC 2.1.1.6
   S-Adenosyl-L-methionine + Catechol <=> H+ + S-Adenosyl-homocysteine + Guaiacol  (cytosol)

3. S-Adenosyl-L-methionine:catechol O-methyltransferase, EC 2.1.1.6
   S-Adenosyl-L-methionine + Arterenol <=> H+ + S-Adenosyl-homocysteine + L-Normetanephrine  (cytosol)

4. S-Adenosyl-L-methionine:catechol O-methyltransferase, EC 2.1.1.6
   S-Adenosyl-L-methionine + L-Adrenaline <=> H+ + S-Adenosyl-homocysteine + L-Metanephrine  (cytosol)

5. S-Adenosyl-L-methionine:catechol O-methyltransferase, EC 2.1.1.6
   S-Adenosyl-L-methionine + Homoprotocatechuate <=> H+ + S-Adenosyl-homocysteine + Homovanillate  (cytosol)

6. S-Adenosyl-L-methionine:catechol O-methyltransferase, EC 2.1.1.6
   S-Adenosyl-L-methionine + Dopamine <=> H+ + S-Adenosyl-homocysteine + 3-Methoxytyramine  (cytosol)

7. S-adenosyl-L-methionine:2-Hydroxyestrone O-methyltransferase, EC 2.1.1.6
   S-Adenosyl-L-methionine + 2-Hydroxyestrone <=> H+ + S-Adenosyl-homocysteine + 2-Methoxyestrone  (cytosol)

8. rxn03260, EC 2.1.1.6
   S-Adenosyl-L-methionine + 2-OH-Estradiol <=> H+ + S-Adenosyl-homocysteine + 2-Methoxyestradiol-17beta  (cytosol)

9. S-Adenosyl-L-methionine:catechol O-methyltransferase, EC 2.1.1.6
   S-Adenosyl-L-methionine + 3,4-Dihydroxyphenylethyleneglycol <=> H+ + S-Adenosyl-homocysteine + 3-Methoxy-4-hydroxyphenylethyleneglycol  (cytosol)

10. S-Adenosyl-L-methionine:catechol O-methyltransferase, EC 2.1.1.6
   S-Adenosyl-L-methionine + Dihydroxymandelic acid <=> H+ + S-Adenosyl-homocysteine + Vanillylmandelic acid  (cytosol)

11. 3,4-Dihydroxy-L-phenylalanine carboxy-lyase, EC 4.1.1.28, 4.1.1.25
   H+ + L-Dopa => CO2 + Dopamine  (cytosol)

Subsystem: betaxanthin biosynthesis